L-isoleucine biosynthesis in Nonomuraea rubra

Class: Amino-acid biosynthesis. Proteins placed by automatic annotation (unreviewed entries).

Sub-pathway: 2-oxobutanoate from L-threonine
Step 1 of 1: threonine ammonia-lyase (EC 4.3.1.19). Genes: ilvA (HD593_005941, A0A7X0U0Z9)
  L-threonine = 2-oxobutanoate + NH4(+) [RHEA:22108]

Sub-pathway: 2-oxobutanoate from pyruvate
Step 1 of 3: (R)-citramalate synthase (EC 2.3.3.21). Genes: HD593_001324 (A0A7X0NNA2)
  pyruvate + acetyl-CoA + H2O = (3R)-citramalate + CoA + H(+) [RHEA:19045]

Sub-pathway: L-isoleucine from 2-oxobutanoate
Step 1 of 4: acetolactate synthase (EC 2.2.1.6). Genes: HD593_001288 (A0A7X0TWM3), HD593_001289 (A0A7X0TWS8)
  2 pyruvate + H(+) = (2S)-2-acetolactate + CO2 [RHEA:25249]
Step 2 of 4: ketol-acid reductoisomerase (NADP(+)) (EC 1.1.1.86); ketol-acid reductoisomerase [NAD(P)(+)] (EC 1.1.1.383). Genes: ilvC (HD593_001290, A0A7X0TWS5)
  (2R)-2,3-dihydroxy-3-methylbutanoate + NADP(+) = (2S)-2-acetolactate + NADPH + H(+) [RHEA:22068]
  (2R,3R)-2,3-dihydroxy-3-methylpentanoate + NADP(+) = (S)-2-ethyl-2-hydroxy-3-oxobutanoate + NADPH + H(+) [RHEA:13493]
Step 3 of 4: dihydroxy-acid dehydratase (EC 4.2.1.9). Genes: ilvD (HD593_001621, A0A7X0TWW6), ilvD (HD593_005925, A0A7X0U187)
  (2R)-2,3-dihydroxy-3-methylbutanoate = 3-methyl-2-oxobutanoate + H2O [RHEA:24809]
  (2R,3R)-2,3-dihydroxy-3-methylpentanoate = (S)-3-methyl-2-oxopentanoate + H2O [RHEA:27694]
Step 3 of 4: dihydroxy-acid dehydratase (EC 4.2.1.9). Genes: ilvD (HD593_002329, A0A7X0NQ81)
  (2R,3R)-2,3-dihydroxy-3-methylpentanoate = (S)-3-methyl-2-oxopentanoate + H2O [RHEA:27694]
  (2R)-2,3-dihydroxy-3-methylbutanoate = 3-methyl-2-oxobutanoate + H2O [RHEA:24809]
Step 4 of 4: branched-chain-amino-acid transaminase (EC 2.6.1.42). Genes: ilvE (HD593_002049, A0A7X0NPI7)
  L-isoleucine + 2-oxoglutarate = (S)-3-methyl-2-oxopentanoate + L-glutamate [RHEA:24801]
  L-valine + 2-oxoglutarate = 3-methyl-2-oxobutanoate + L-glutamate [RHEA:24813]
  L-leucine + 2-oxoglutarate = 4-methyl-2-oxopentanoate + L-glutamate [RHEA:18321]
Step 4 of 4: branched-chain-amino-acid transaminase (EC 2.6.1.42). Genes: ilvE (HD593_003585, A0A7X0TZ06)
  L-valine + 2-oxoglutarate = 3-methyl-2-oxobutanoate + L-glutamate [RHEA:24813]
  L-leucine + 2-oxoglutarate = 4-methyl-2-oxopentanoate + L-glutamate [RHEA:18321]
  L-isoleucine + 2-oxoglutarate = (S)-3-methyl-2-oxopentanoate + L-glutamate [RHEA:24801]
Step 4 of 4: branched-chain-amino-acid transaminase (EC 2.6.1.42). Genes: HD593_001320 (A0A7X0TWT3)
  L-valine + 2-oxoglutarate = 3-methyl-2-oxobutanoate + L-glutamate [RHEA:24813]
  L-isoleucine + 2-oxoglutarate = (S)-3-methyl-2-oxopentanoate + L-glutamate [RHEA:24801]
  L-leucine + 2-oxoglutarate = 4-methyl-2-oxopentanoate + L-glutamate [RHEA:18321]

Not placed at a step:
Other members. Genes: HD593_005484 (A0A7X0NW09)
